[NiFe] hydrogenase maturation in Methanospirillum hungatei JF-1

Class: Protein modification. Proteins placed by automatic annotation (unreviewed entries).

Member. Genes: Mhun_2500 (Q2FSN9)
  C-terminal L-cysteinyl-[HypE protein] + carbamoyl phosphate + ATP + H2O = C-terminal S-carboxamide-L-cysteinyl-[HypE protein] + AMP + phosphate + diphosphate + H(+) [RHEA:55636]
